# RNA processing > pre-mRNA splicing > spliceosome-associated non-snRNP MOS4-associated complex (MAC) > associated components > component Prp17

Organism: Carpinus fangiana
Source: MapMan bin assignment (PLAZA 5.0)

Genes assigned to this bin (2):
- Cfa009142
- Cfa027163

Identifier: 16.2.5.2.11
Parent bin: RNA processing > pre-mRNA splicing > spliceosome-associated non-snRNP MOS4-associated complex (MAC) > associated components
